UMP biosynthesis via de novo pathway in Parasynechococcus marenigrum WH 8102

Class: Pyrimidine metabolism. Proteins placed by automatic annotation (unreviewed entries).

Sub-pathway: (S)-dihydroorotate from bicarbonate
Step 1 of 3: carbamoyl-phosphate synthase (glutamine-hydrolyzing) (EC 6.3.5.5); carbamoyl-phosphate synthase (ammonia) (EC 6.3.4.16). Genes: carB (SYNW0830, Q7U7Z8)
  hydrogencarbonate + L-glutamine + 2 ATP + H2O = carbamoyl phosphate + L-glutamate + 2 ADP + phosphate + 2 H(+) [RHEA:18633]
  hydrogencarbonate + NH4(+) + 2 ATP = carbamoyl phosphate + 2 ADP + phosphate + 2 H(+) [RHEA:18029]

Sub-pathway: UMP from orotate
Step 1 of 2: orotate phosphoribosyltransferase (EC 2.4.2.10). Genes: pyrE (SYNW0238, Q7U9L6)
  orotidine 5'-phosphate + diphosphate = orotate + 5-phospho-alpha-D-ribose 1-diphosphate [RHEA:10380]

Not placed at a step:
Other members. Genes: pyrB (SYNW2454, Q7U3H8)
